A KEGG organism pathway
Organism: Prionailurus viverrinus (fishing cat) (Eukaryotes > Animals > Mammals > Carnivora)
The steps and any description are KEGG's general ones. This genome's genes are matched to them by orthology.

[Reaction sequence 1]
Step 1: [Protein]-L-serine => (Xyl)1 (Ser)1. UDP-D-xylose + [Protein]-L-serine <=> UDP + G00154 (R05925, EC 2.4.2.26). Catalysed by protein xylosyltransferase: XYLT2 (125151231), XYLT1 (125154025).
Step 2: (Xyl)1 (Ser)1 => (Gal)1 (Xyl)1 (Ser)1. UDP-D-galactose + G00154 <=> UDP + G00155 (R05926, EC 2.4.1.133). Catalysed by xylosylprotein 4-beta-galactosyltransferase: B4GALT7 (125171275).
Step 3: (Gal)1 (Xyl)1 (Ser)1 => (Gal)2 (Xyl)1 (Ser)1. UDP-D-galactose + G00155 <=> UDP + G00156 (R05927, EC 2.4.1.134). Catalysed by galactosylxylosylprotein 3-beta-galactosyltransferase: B3GALT6 (125172660).
Step 4: (Gal)2 (Xyl)1 (Ser)1 => (Gal)2 (GlcA)1 (Xyl)1 (Ser)1. UDP-D-glucuronate + G00156 <=> UDP + G00157 (R05928, EC 2.4.1.135). Catalysed by galactosylgalactosylxylosylprotein 3-beta-glucuronosyltransferase 3: B3GAT3 (125147078).

[Reaction sequence 2]
Step 1: (Gal)2 (GlcA)1 (Xyl)1 (Ser)1 => (Gal)2 (GlcA)1 (GlcNAc)1 (Xyl)1 (Ser)1. UDP-N-acetyl-D-glucosamine + G00157 <=> UDP + G00162 (R05930, EC 2.4.1.223). Catalysed by alpha-1,4-N-acetylglucosaminyltransferase EXTL2: EXTL2 (125172398); alpha-1,4-N-acetylglucosaminyltransferase EXTL3: EXTL3 (125163342).
Step 2: (Gal)2 (GlcA)1 (GlcNAc)1 (Xyl)1 (Ser)1 => (Gal)2 (GlcA)2 (GlcNAc)1 (Xyl)1 (Ser)1. UDP-D-glucuronate + G00162 <=> UDP + G00163 (R05935, EC 2.4.1.225). Catalysed by glucuronyl/N-acetylglucosaminyl transferase EXT1: EXT1 (125156370); glucuronyl/N-acetylglucosaminyl transferase EXT2: EXT2 (125176532).
Step 3: (Gal)2 (GlcA)2 (GlcNAc)1 (Xyl)1 (Ser)1 => (Gal)2 (GlcA)2 (GlcNAc)2 (Xyl)1 (Ser)1. UDP-N-acetyl-D-glucosamine + G00163 <=> UDP + G00164 (R05936, EC 2.4.1.224). Catalysed by alpha-1,4-N-acetylglucosaminyltransferase EXTL1: EXTL1 (125173399); alpha-1,4-N-acetylglucosaminyltransferase EXTL3: EXTL3.

[Further reactions]
* G00164 + UDP-D-glucuronate <=> G00165 + UDP (R10138, EC 2.4.1.225). Catalysed by glucuronyl/N-acetylglucosaminyl transferase EXT1: EXT1; glucuronyl/N-acetylglucosaminyl transferase EXT2: EXT2.
* G00165 + UDP-N-acetyl-D-glucosamine <=> G13062 + UDP (R10139, EC 2.4.1.224). Catalysed by glucuronyl/N-acetylglucosaminyl transferase EXT1: EXT1; glucuronyl/N-acetylglucosaminyl transferase EXT2: EXT2.

[Other genes on the map]
* HS3ST1 (125164482): [heparan sulfate]-glucosamine 3-sulfotransferase 1 [K01024; EC 2.8.2.23]
* GLCE (125167537): heparosan-N-sulfate-glucuronate 5-epimerase [K01793; EC 5.1.3.17]
* HS2ST1 (125172564): heparan sulfate 2-O-sulfotransferase HS2ST1 [K02513; EC 2.8.2.-]
* HS6ST1 (125172488): heparan sulfate 6-O-sulfotransferase HS6ST1 [K02514; EC 2.8.2.-]
* NDST1 (125165752): heparan sulfate N-deacetylase/N-sulfotransferase NDST1 [K02576; EC 3.5.1.-, 2.8.2.8]
* NDST2 (125148334): heparan sulfate N-deacetylase/N-sulfotransferase NDST2 [K02577; EC 3.5.1.-, 2.8.2.8]
* 125163600: heparan sulfate N-deacetylase/N-sulfotransferase NDST3 [K02578; EC 3.5.1.-, 2.8.2.8]
* 125163264: heparan sulfate N-deacetylase/N-sulfotransferase NDST4 [K02579; EC 3.5.1.-, 2.8.2.8]
* HS3ST2 (125154853): [heparan sulfate]-glucosamine 3-sulfotransferase 2 [K07808; EC 2.8.2.29]
* 125151923: [heparan sulfate]-glucosamine 3-sulfotransferase 3 [K07809; EC 2.8.2.30]
* HS3ST3A1 (125152154): [heparan sulfate]-glucosamine 3-sulfotransferase 3 [K07809; EC 2.8.2.30]
* HS6ST2 (125157419): heparan sulfate 6-O-sulfotransferase HS6ST2 [K08102; EC 2.8.2.-]
* HS6ST3 (125171002): heparan sulfate 6-O-sulfotransferase HS6ST3 [K08103; EC 2.8.2.-]
* HS3ST5 (125166570): [heparan sulfate]-glucosamine 3-sulfotransferase 5 [K08104; EC 2.8.2.23]

The pathway described above: Glycosaminoglycan biosynthesis - heparan sulfate / heparin - Prionailurus viverrinus (fishing cat)
KEGG pathway pviv00534
Class: Metabolism > Glycan biosynthesis and metabolism

[Modules complete in this genome]
* Glycosaminoglycan biosynthesis, linkage tetrasaccharide (M00057)
* Glycosaminoglycan biosynthesis, heparan sulfate backbone (M00059)
